UDP-alpha-D-glucuronate biosynthesis in Wylensekiella montiformis

Class: Nucleotide-sugar biosynthesis. Proteins placed by automatic annotation (unreviewed entries).

Sub-pathway: UDP-alpha-D-glucuronate from UDP-alpha-D-glucose
Step 1 of 1: UDP-glucose 6-dehydrogenase (EC 1.1.1.22). Genes: FYJ78_07105 (A0A6I2V0F1)
  UDP-alpha-D-glucose + 2 NAD(+) + H2O = UDP-alpha-D-glucuronate + 2 NADH + 3 H(+) [RHEA:23596]
